Organism: Fusarium subglutinans. Proteins placed by automatic annotation (unreviewed entries).

Sub-pathway: protein N(6)-(lipoyl)lysine from octanoyl-[acyl-carrier-protein]
Step 2 of 2: lipoyl synthase (EC 2.8.1.8). Genes: FSUBG_4389 (A0A8H5V4Q3)
  [[Fe-S] cluster scaffold protein carrying a second [4Fe-4S](2+) cluster] + N(6)-octanoyl-L-lysyl-[protein] + 2 oxidized [2Fe-2S]-[ferredoxin] + 2 S-adenosyl-L-methionine + 4 H(+) = [[Fe-S] cluster scaffold protein] + N(6)-[(R)-dihydrolipoyl]-L-lysyl-[protein] + 4 Fe(3+) + 2 hydrogen sulfide + 2 5'-deoxyadenosine + 2 L-methionine + 2 reduced [2Fe-2S]-[ferredoxin] [RHEA:16585]

Pathway: protein lipoylation via endogenous pathway (protein modification) in Fusarium subglutinans.
